Glycine, serine and threonine metabolism in Fusobacterium hwasookii ChDC F206
Subsystem of 1307443.5 (emmamglass/PATHGENN), a genome-scale metabolic model of Fusobacterium hwasookii ChDC F206. It holds 16 reactions and 19 genes.
The model file names no subsystems; reactions are grouped by the subsystem or pathway that their identifiers have in BiGG, VMH, KEGG or MetaCyc, so a group may be only a fragment of its pathway.
Identifiers like fhw:RN87_06585 are KEGG genes, often of other species, which seem to stand in for this genome's matching genes.

reaction | equation | compartment | EC | gene rule | PMID
ATP:L-homoserine O-phosphotransferase | L-Homoserine + ATP => O-Phospho-L-homoserine + ADP + H+ | cytosol | 2.7.1.39 | fhw:RN87_06585 or hsw:Hsw_PA0101 or fhw:RN87_06785 | -
O-Phospho-L-homoserine phospho-lyase (adding water) | H2O + O-Phospho-L-homoserine => Phosphate + L-Threonine | cytosol | 4.2.3.1, 4.2.99.2 | fhw:RN87_06590 or fln:FLA_4340 | -
Threonine Aldolase | L-Threonine <=> Glycine + Acetaldehyde | cytosol | 4.1.2.5 | fhw:RN87_07310 | -
Rxn0-5234.M.Chlamyexp.L-Allo-Threonine | L-Allothreonine <=> Glycine + Acetaldehyde | cytosol | 4.1.2.48, 4.1.2.49, 4.1.2.5 | fhw:RN87_07310 | -
L-serine dehydratase | L-Threonine => NH3 + 2-Oxobutyrate | cytosol | 4.3.1.19 | fhw:RN87_04700 or fhw:RN87_01980 | -
Aspartate Kinase | L-Aspartate + ATP <=> 4-Phospho-L-aspartate + ADP | cytosol | 2.7.2.4 | fhw:RN87_06600 | -
Aspartate-Semialdehyde Dehydrogenase | NADPH + H+ + 4-Phospho-L-aspartate <=> L-Aspartate4-semialdehyde + NADP + Phosphate | cytosol | 1.2.1.11 | fhw:RN87_06580 or kci:CKCE_0405 | -
Homoserine Dehydrogenase | NAD + L-Homoserine <=> NADH + H+ + L-Aspartate4-semialdehyde | cytosol | 1.1.1.3 | fhw:RN87_06595 | -
Homoserine Dehydrogenase | NADP + L-Homoserine <=> NADPH + H+ + L-Aspartate4-semialdehyde | cytosol | 1.1.1.3 | fhw:RN87_06595 | -
L-O-Phosphoserine phosphohydrolase | phosphoserine + H2O => Phosphate + L-Serine | cytosol | 3.1.3.3 | btw:BF38_3256 | -
L-Serine Ammonia-Lyase | L-Serine => NH3 + Pyruvate | cytosol | 4.2.1.13, 4.3.1.17, 4.3.1.19 | fhw:RN87_08525 or fhw:RN87_04700 or fhw:RN87_01980 | -
Tryptophan Synthase | L-Serine + Indoleglycerol phosphate <=> H2O + L-Tryptophan + Glyceraldehyde3-phosphate | cytosol | 4.2.1.20 | fhw:RN87_10065 | -
Cdp-Diacylglycerol:L-Serine 3-Phosphatidyltransferase | L-Serine + CDP-diacylglycerol <=> CMP + H+ + ps_BS | cytosol | 2.7.8.8 | fhw:RN87_07845 | -
D-Glycerate Dehydrogenase | NAD + Glycerate <=> Hydroxypyruvate + NADH + H+ | cytosol | 1.1.1.26, 1.1.1.29, 1.1.1.81 | fhw:RN87_06905 | -
Creatine amidinohydrolase | Creatine + H2O => Sarcosine + Urea | cytosol | 3.5.3.3 | cfn:CFAL_02435 | -
SARCOX-RXN | H2O + O2 + Sarcosine => Formaldehyde + H2O2 + Glycine | cytosol | 1.5.3.1 | ctc:CTC_02435 | -

Genes: fhw:RN87_08525, fhw:RN87_04700, fhw:RN87_01980, fhw:RN87_06585, hsw:Hsw_PA0101, fhw:RN87_06785, fhw:RN87_06600, fhw:RN87_07310, fhw:RN87_10065, btw:BF38_3256, fhw:RN87_06580, kci:CKCE_0405, fhw:RN87_06905, cfn:CFAL_02435, fhw:RN87_06590, fln:FLA_4340, fhw:RN87_07845, fhw:RN87_06595, ctc:CTC_02435